Pathway: Mucin type O-glycan biosynthesis - Ictidomys tridecemlineatus (thirteen-lined ground squirrel)
KEGG pathway iti00512
Organism: Ictidomys tridecemlineatus (thirteen-lined ground squirrel) (Eukaryotes > Animals > Mammals > Rodents)
Derived from the reference map by orthology, which does not show that the pathway is active here.
Class: Metabolism > Glycan biosynthesis and metabolism

O-glycan biosynthesis, mucin type core (module M00056, complete in this genome):
Step 1: [Protein]-L-serine + UDP-N-acetyl-D-galactosamine => Tn antigen. UDP-N-acetyl-D-galactosamine + [Protein]-L-serine <=> UDP + Tn antigen (R05907, EC 2.4.1.41). Catalysed by polypeptide N-acetylgalactosaminyltransferase: Galnt9 (101956207), Galnt10 (101957529), Galnt14 (101957599), Galnt7 (101958765), Galnt11 (101959150), Galnt16 (101962567), Galnt6 (101963996), Galnt5 (101965374), Galnt15 (101967243), Galnt13 (101967322), Galnt1 (101969471), Galnt12 (101970057), Galnt17 (101970654), Galnt2 (101971180), Galnt3 (101971538), Galntl6 (101972298), Galnt8 (101972499), Galntl5 (101976053), Galnt18 (101977834).
Step 2: Tn antigen => Thomsen-Friedenreich antigen. UDP-D-galactose + Tn antigen <=> UDP + Thomsen-Friedenreich antigen (R05908, EC 2.4.1.122). Catalysed by glycoprotein-N-acetylgalactosamine 3-beta-galactosyltransferase: C1galt1 (101971623); C1GALT1-specific chaperone 1: C1galt1c1 (101976115).
Step 3: Thomsen-Friedenreich antigen => (Gal)1 (GalNAc)1 (GlcNAc)1 (Ser/Thr)1. UDP-N-acetyl-D-glucosamine + Thomsen-Friedenreich antigen <=> UDP + G00025 (R05912, EC 2.4.1.102). Catalysed by beta-1,3-galactosyl-O-glycosyl-glycoprotein beta-1,6-N-acetylglucosaminyltransferase: Gcnt1 (101970048); N-acetylglucosaminyltransferase 3, mucin type: Gcnt3 (101973759); beta-1,6-N-acetylglucosaminyltransferase 4: Gcnt4 (101978116).
Step 4: From the product of step 1: Tn antigen => (GalNAc)1 (GlcNAc)1 (Ser/Thr)1. UDP-N-acetyl-D-glucosamine + Tn antigen <=> UDP + G00028 (R05909, EC 2.4.1.147). Catalysed by acetylgalactosaminyl-O-glycosyl-glycoprotein beta-1,3-N-acetylglucosaminyltransferase: B3gnt6 (101962851).
Step 5: (GalNAc)1 (GlcNAc)1 (Ser/Thr)1 => (GalNAc)1 (GlcNAc)2 (Ser/Thr)1. UDP-N-acetyl-D-glucosamine + G00028 <=> UDP + G00029 (R05915, EC 2.4.1.148). Catalysed by N-acetylglucosaminyltransferase 3, mucin type: Gcnt3.
Step 6: From the product of step 1: Tn antigen => (GalNAc)1 (GlcNAc)1 (Ser/Thr)1. UDP-N-acetyl-D-glucosamine + Tn antigen <=> UDP + G00031 (R05910, EC 2.4.1.102). Catalysed by beta-1,3-galactosyl-O-glycosyl-glycoprotein beta-1,6-N-acetylglucosaminyltransferase: Gcnt1.

Further reactions:
  Tn antigen => Sialyl-Tn antigen. CMP-N-acetylneuraminate + Tn antigen <=> CMP + Sialyl-Tn antigen (R05911, EC 2.4.3.3). Catalysed by alpha-N-acetylgalactosaminide alpha-2,6-sialyltransferase (sialyltransferase 7A): St6galnac1 (101975989).
  Thomsen-Friedenreich antigen => Sialyl T antigen. CMP-N-acetylneuraminate + Thomsen-Friedenreich antigen <=> CMP + Sialyl T antigen (R05913, EC 2.4.3.4). Catalysed by beta-galactoside alpha-2,3-sialyltransferase (sialyltransferase 4A): St3gal1 (101975814); beta-galactoside alpha-2,3-sialyltransferase (sialyltransferase 4B): St3gal2 (101958353).
  Sialyl T antigen => (Gal)1 (GalNAc)1 (Neu5Ac)2 (Ser/Thr)1. CMP-N-acetylneuraminate + Sialyl T antigen <=> CMP + G00027 (R05914, EC 2.4.3.3, 2.4.3.7). Catalysed by N-acetylgalactosaminide alpha-2,6-sialyltransferase (sialyltransferase 7C): St6galnac3 (101974015); N-acetylgalactosaminide alpha-2,6-sialyltransferase (sialyltransferase 7D): St6galnac4 (101961213); alpha-N-acetylgalactosaminide alpha-2,6-sialyltransferase (sialyltransferase 7A): St6galnac1; alpha-N-acetylgalactosaminide alpha-2,6-sialyltransferase (sialyltransferase 7B): St6galnac2 (101970566).
  Thomsen-Friedenreich antigen => (Gal)1 (GalNAc)1 (Neu5Ac)1 (Ser/Thr)1. CMP-N-acetylneuraminate + Thomsen-Friedenreich antigen <=> CMP + G10794 (R12704, EC 2.4.3.3). Catalysed by alpha-N-acetylgalactosaminide alpha-2,6-sialyltransferase (sialyltransferase 7A): St6galnac1; alpha-N-acetylgalactosaminide alpha-2,6-sialyltransferase (sialyltransferase 7B): St6galnac2.
  (GalNAc)1 (GlcNAc)1 (Ser/Thr)1 => (Gal)1 (GalNAc)1 (GlcNAc)1 (Ser/Thr)1. UDP-D-galactose + G00031 <=> UDP + G00032 (R07628, EC 2.4.1.-). Catalysed by beta-1,4-galactosyltransferase 5: B4galt5 (101978492).

Modules complete in this genome:
  O-glycan biosynthesis, mucin type core (M00056)
